Pathway: Nucleocytoplasmic transport - Natator depressus (flatback sea turtle)
KEGG pathway nds03013
Organism: Natator depressus (flatback sea turtle) (Eukaryotes > Animals > Reptiles > Testudines)
The steps and any description are KEGG's general ones. This genome's genes are matched to them by orthology.
Only part of this genome's gene assignments is listed here.
Class: Genetic Information Processing > Translation

The exchange of molecules between the nucleus and cytoplasm is mediated through nuclear pore complexes (NPCs) embedded in the nuclear envelope. The NPC is composed of highly conserved, distinct structural modules: the inner pore ring, the cytoplasmic and nuclear rings as well as the cytoplasmic filaments and the nuclear basket. Nuclear transport receptors (e.g. importins and exportins) mediate translocation of cargos through the NPC. Cargo proteins harbouring a nuclear export signal (NES) bind to exportins and Ran-GTP to form an export complex in the nucleoplasm. Nuclear export of bulk mRNA is provided by the non-karyopherin transport proteins TAP-p15 in a Ran-GTP-independent manner. Several EJC factors are known to function in mRNA export.

Genes:
* SENP2 (141994086): sentrin-specific protease 2 (axin associating molecule) [K03345; EC 3.4.22.68]
* NMD3 (141993867): 60S ribosomal export protein NMD3 [K07562]
* TPR (141992270): nucleoprotein TPR [K09291]
* UBE2I (141994325): ubiquitin-conjugating enzyme E2 I [K10577]
* 141994091: small ubiquitin-related modifier [K12160]
* SUMO1 (141996132): small ubiquitin-related modifier [K12160]
* SUMO2 (141998980): small ubiquitin-related modifier [K12160]
* 141994216: E3 SUMO-protein ligase RanBP2 [K12172; EC 2.3.2.-]
* DDX39B (141998192): ATP-dependent RNA helicase UAP56/SUB2 [K12812; EC 5.6.2.7]
* ACIN1 (141997009): apoptotic chromatin condensation inducer in the nucleus [K12875]
* RBM8A (141977109): RNA-binding protein 8A [K12876]
* MAGOH (141992513): protein mago nashi [K12877]
* THOC1 (141982448): THO complex subunit 1 [K12878]
* THOC2 (141993165): THO complex subunit 2 [K12879]
* THOC3 (141992703): THO complex subunit 3 [K12880]
* ALYREF (141998327): THO complex subunit 4 [K12881]
* NCBP1 (141987869): nuclear cap-binding protein subunit 1 [K12882]
* 141993683: nuclear cap-binding protein subunit 2 [K12883]
* NCBP2 (141993723): nuclear cap-binding protein subunit 2 [K12883]
* EIF4A3 (141985582): ATP-dependent RNA helicase [K13025; EC 5.6.2.7]
* PNN (141989352): pinin [K13114]
* SNUPN (141995143): snurportin-1 [K13151]
* SRRM1 (141974665): serine/arginine repetitive matrix protein 1 [K13171]
* THOC5 (141999210): THO complex subunit 5 [K13174]
* THOC6 (141988432): THO complex subunit 6 [K13175]
* THOC7 (141991372): THO complex subunit 7 [K13176]
* SEC13 (141990420): protein transport protein SEC13 [K14004]
* NXF1 (141990634): nuclear RNA export factor [K14284]
* NXT2 (141993152): NTF2-related export protein 1/2 [K14285]
* XPOT (141980671): exportin-T [K14288]
* XPO5 (141985176): exportin-5 [K14289]
* XPO1 (141985424): exportin-1 [K14290]
* PHAX (141988207): phosphorylated adapter RNA export protein [K14291]
* KPNB1 (141978677): importin subunit beta-1 [K14293]
* PYM1 (141975242): partner of Y14 and mago [K14294]
* NUP50 (141975884): nuclear pore complex protein Nup50 [K14295]
* NUP153 (141982610): nuclear pore complex protein Nup153 [K14296]
* RAE1 (141997222): mRNA export factor [K14298]
* NUP133 (141985080): nuclear pore complex protein Nup133 [K14300]
* NUP107 (141980650): nuclear pore complex protein Nup107 [K14301]
* NUP160 (141988641): nuclear pore complex protein Nup160 [K14303]
* NUP85 (141998979): nuclear pore complex protein Nup85 [K14304]
* NUP43 (141984045): nuclear pore complex protein Nup43 [K14305]
* NUP62CL (141994202): nuclear pore complex protein Nup62 [K14306]
* NUP58 (141990852): nucleoporin p58/p45 [K14307]
* NUP54 (141986191): nuclear pore complex protein Nup54 [K14308]
* NUP93 (141996484): nuclear pore complex protein Nup93 [K14309]
* NUP205 (141980518): nuclear pore complex protein Nup205 [K14310]
* NUP188 (141999756): nuclear pore complex protein Nup188 [K14311]
* NUP155 (141987282): nuclear pore complex protein Nup155 [K14312]
* NUP35 (141996048): nuclear pore complex protein Nup53 [K14313]
* NUP210L (141977090): nuclear pore complex protein Nup210 [K14314]
* NUP210 (141990657): nuclear pore complex protein Nup210 [K14314]
* NDC1 (141992508): nucleoporin NDC1 [K14315]
* 142000596: nuclear pore complex protein Nup121 [K14316]
* NUP214 (142000099): nuclear pore complex protein Nup214 [K14317]
* RANGAP1 (141980447): Ran GTPase-activating protein 1 [K14319]
* AAAS (141975365): aladin [K14320]
* NUP42 (141983071): nucleoporin-like protein 2 [K14321]
* CASC3 (141978689): protein CASC3 [K14323]
* SAP18 (141981834): histone deacetylase complex subunit SAP18 [K14324]
* RNPS1 (141995038): RNA-binding protein with serine-rich domain 1 [K14325]
* UPF1 (141977705): regulator of nonsense transcripts 1 [K14326; EC 5.6.2.5, 5.6.2.3]
* UPF2 (141980902): regulator of nonsense transcripts 2 [K14327]
* UPF3A (141978640): regulator of nonsense transcripts 3 [K14328]
* UPF3B (141993178): regulator of nonsense transcripts 3 [K14328]
* KPNA6 (141974714): importin subunit alpha-6/7 [K15042]
* KPNA5 (141984850): importin subunit alpha-6/7 [K15042]
* KPNA7 (141994358): importin subunit alpha-1/8 [K15043]
* KPNA2 (141998402): importin subunit alpha-1/8 [K15043]
* TNPO3 (141980965): transportin-3 [K15436]
* CSE1L (141997621): exportin-2 (importin alpha re-exporter) [K18423]
* XPO7 (141978078): exportin-7 [K18460]
* 142000754: ATP-dependent RNA helicase DDX19/DBP5 [K18655; EC 5.6.2.7]
* GLE1 (141999810): nucleoporin GLE1 [K18723]
* TNPO2 (141975373): transportin-2 [K18727]
* TNPO1 (141987425): transportin-1 [K18752]
* IPO4 (141996987): importin-4 [K20221]
* IPO7 (141988917): importin-7 [K20223]
* IPO9 (141975603): importin-9 [K20224]
* TMEM33 (141986698): transmembrane protein 33 [K20724]
* KPNA3 (141992012): importin subunit alpha-4/3 [K23583]
* KPNA4 (141993871): importin subunit alpha-4/3 [K23583]
* KPNA1 (142000759): importin subunit alpha-5 [K23940]
* AHCTF1 (141985136): protein ELYS [K25129]
* IPO11 (141987351): importin-11 [K25201]
* XPO4 (141990695): exportin-4 [K25203]
* XPO6 (141995016): exportin-6 [K25204]
